# Homologous recombination - Streptomyces globosus
KEGG pathway sgz03440
Organism: Streptomyces globosus (Prokaryotes > Bacteria > Actinomycetota > Streptomyces)
The steps and any description are KEGG's general ones. This genome's genes are matched to them by orthology.
Class: Genetic Information Processing > Replication and repair

Homologous recombination (HR) is essential for the accurate repair of DNA double-strand breaks (DSBs), potentially lethal lesions. HR takes place in the late S-G2 phase of the cell cycle and involves the generation of a single-stranded region of DNA, followed by strand invasion, formation of a Holliday junction, DNA synthesis using the intact strand as a template, branch migration and resolution. It is investigated that RecA/Rad51 family proteins play a central role. The breast cancer susceptibility protein Brca2 and the RecQ helicase BLM (Bloom syndrome mutated) are tumor suppressors that maintain genome integrity, at least in part, through HR.

Genes:
* C0216_25950: single-stranded DNA-binding protein [K03111]
* C0216_30425: single-stranded DNA-binding protein [K03111]
* C0216_00025: DNA replication/repair protein RecF [K03629]
* C0216_25180: DNA repair protein RecO [K03584]
* C0216_01365: recombination protein RecR [K06187]
* recA (C0216_07360): recombinase RecA [K03553]
* C0216_23000: DNA polymerase I [K02335; EC 2.7.7.7]
* C0216_20985: Holliday junction branch migration protein RuvA [K03550]
* C0216_20980: Holliday junction branch migration DNA helicase RuvB [K03551; EC 5.6.2.4]
* C0216_20990: crossover junction endodeoxyribonuclease RuvC [K01159; EC 3.1.21.10]
* C0216_06615: ATP-dependent DNA helicase RecG [K03655; EC 5.6.2.4]
* C0216_26050: ATP-dependent RecD-like DNA helicase [K03581; EC 3.1.11.5]
* C0216_23345: DNA polymerase III subunit alpha [K02337; EC 2.7.7.7]
* C0216_00015: DNA polymerase III subunit beta [K02338; EC 2.7.7.7]
* C0216_29745: DNA polymerase III subunit gamma and tau [K02343; EC 2.7.7.7]
* holA (C0216_25325): DNA polymerase III subunit delta [K02340; EC 2.7.7.7]
* C0216_01650: DNA polymerase III subunit delta' [K02341; EC 2.7.7.7]
* C0216_09300: 3'-5' exonuclease [K02342; EC 2.7.7.7]
* C0216_21070: 3'-5' exonuclease [K02342; EC 2.7.7.7]
* C0216_22435: DEDDh family exonuclease [K02342; EC 2.7.7.7]
* C0216_20765: primosome assembly protein PriA [K04066; EC 5.6.2.4]
